Organism: Schumannella luteola. Proteins placed by automatic annotation (unreviewed entries).

Sub-pathway: (4-hydroxyphenyl)pyruvate from prephenate (NAD(+) route)
Step 1 of 1: prephenate dehydrogenase (EC 1.3.1.12). Genes: BJ979_002847 (A0A852YGF2)
  prephenate + NAD(+) = 3-(4-hydroxyphenyl)pyruvate + CO2 + NADH [RHEA:13869]

Pathway: L-tyrosine biosynthesis (amino-acid biosynthesis) in Schumannella luteola.
